A KEGG organism pathway
Organism: Ancylobacter sp. TS-1 (Prokaryotes > Bacteria > Alphaproteobacteria > Ancylobacter)
Derived from the reference map by orthology, which does not show that the pathway is active here.

Reaction sequence 1 (genes listed for only part of it)
1) GTP => 2,5-Diamino-6-(5-phospho-D-ribosylamino)pyrimidin-4(3H)-one. GTP + 4 H2O <=> Formate + 2,5-Diamino-6-(5-phospho-D-ribosylamino)pyrimidin-4(3H)-one + 2 Orthophosphate (R00425, EC 3.5.4.25). Catalysed by 3,4-dihydroxy 2-butanone 4-phosphate synthase / GTP cyclohydrolase II: ribB (GBB76_14935).
2) 2,5-Diamino-6-(5-phospho-D-ribosylamino)pyrimidin-4(3H)-one => 5-Amino-6-(5'-phosphoribosylamino)uracil. 2,5-Diamino-6-(5-phospho-D-ribosylamino)pyrimidin-4(3H)-one + H2O <=> 5-Amino-6-(5'-phosphoribosylamino)uracil + Ammonia (R03459, EC 3.5.4.26). Catalysed by diaminohydroxyphosphoribosylaminopyrimidine deaminase / 5-amino-6-(5-phosphoribosylamino)uracil reductase: ribD (GBB76_03715), GBB76_15865.
3) 5-Amino-6-(5'-phosphoribosylamino)uracil => 5-Amino-6-(5'-phospho-D-ribitylamino)uracil. 5-Amino-6-(5'-phospho-D-ribitylamino)uracil + NADP+ <=> 5-Amino-6-(5'-phosphoribosylamino)uracil + NADPH + H+ (R03458, EC 1.1.1.193). Catalysed by diaminohydroxyphosphoribosylaminopyrimidine deaminase / 5-amino-6-(5-phosphoribosylamino)uracil reductase: ribD, GBB76_15865.
4) 5-Amino-6-(5'-phospho-D-ribitylamino)uracil => 5-Amino-6-(1-D-ribitylamino)uracil. Reaction R07280. No gene is listed for this step.
5) New starting compound: D-Ribulose 5-phosphate => L-3,4-Dihydroxybutan-2-one 4-phosphate. D-Ribulose 5-phosphate <=> L-3,4-Dihydroxybutan-2-one 4-phosphate + Formate (R07281, EC 4.1.99.12). Catalysed by 3,4-dihydroxy 2-butanone 4-phosphate synthase / GTP cyclohydrolase II: ribB.
6) 5-Amino-6-(1-D-ribitylamino)uracil + L-3,4-Dihydroxybutan-2-one 4-phosphate => 6,7-Dimethyl-8-(D-ribityl)lumazine. 5-Amino-6-(1-D-ribitylamino)uracil + L-3,4-Dihydroxybutan-2-one 4-phosphate <=> 6,7-Dimethyl-8-(D-ribityl)lumazine + 2 H2O + Orthophosphate (R04457, EC 2.5.1.78). Catalysed by 6,7-dimethyl-8-ribityllumazine synthase: GBB76_03725.
7) 6,7-Dimethyl-8-(D-ribityl)lumazine => Riboflavin. 2 6,7-Dimethyl-8-(D-ribityl)lumazine <=> Riboflavin + 5-Amino-6-(1-D-ribitylamino)uracil (R00066, EC 2.5.1.9). Catalysed by riboflavin synthase: GBB76_03720.
8) Riboflavin => FMN. ATP + Riboflavin <=> ADP + FMN (R00549, EC 2.7.1.26). Catalysed by riboflavin kinase / FMN adenylyltransferase: GBB76_13235.
9) FMN => FAD. ATP + FMN <=> Diphosphate + FAD (R00161, EC 2.7.7.2). Catalysed by riboflavin kinase / FMN adenylyltransferase: GBB76_13235.

Further reactions
  Reduced FMN => Dimethylbenzimidazole. Reduced FMN + Oxygen <=> Dimethylbenzimidazole + D-Erythrose 4-phosphate + H2O (R09083, EC 1.13.11.79). Catalysed by 5,6-dimethylbenzimidazole synthase: bluB (GBB76_01135).
  Dimethylallyl diphosphate => Dimethylallyl phosphate. Dimethylallyl diphosphate + H2O <=> Dimethylallyl phosphate + Orthophosphate (R12896, EC 3.6.1.-). Catalysed by ADP-ribose diphosphatase: GBB76_16130.

The pathway described above: Riboflavin metabolism - Ancylobacter sp. TS-1
KEGG pathway anc00740
Class: Metabolism > Metabolism of cofactors and vitamins
